Glyoxylate cycle in Marinomonas pollencensis

Class: Carbohydrate metabolism. Proteins placed by automatic annotation (unreviewed entries).

Sub-pathway: (S)-malate from isocitrate
Step 2 of 2: malate synthase (EC 2.3.3.9). Genes: glcB (DFP81_11068, A0A3E0DJD7), glcB (DFP81_101517, A0A3E0DTQ8)
  glyoxylate + acetyl-CoA + H2O = (S)-malate + CoA + H(+) [RHEA:18181]
